Tryptophan metabolism in unclassified Oscillibacter (metagenomic species pangenome msp_1378)
Subsystem of Gut microbiome atlas model msp_1378, a genome-scale metabolic model of unclassified Oscillibacter (metagenomic species pangenome msp_1378). It holds 7 reactions.
The model file names no subsystems; reactions are grouped by the subsystem or pathway that their identifiers have in BiGG, VMH, KEGG or MetaCyc, so a group may be only a fragment of its pathway.

1. L-tryptophan:oxygen 2,3-oxidoreductase (decyclizing), EC 1.13.11.11, 1.13.11.52
   O2 + L-Tryptophan -> N-Formylkynurenine  (cytosol)

2. Indole-3-acetaldehyde:NAD+ oxidoreductase, EC 1.2.1.3
   H2O + NAD + Indoleacetaldehyde -> NADH + 2 H+ + Indoleacetate  (cytosol)

3. 5-hydroxy-L-tryptophan:oxygen 2,3-dioxygenase (indole-decyclizing), EC 1.13.11.52
   O2 + 5-Hydroxy-L-tryptophan -> 5-Hydroxy-N-formylkynurenine  (cytosol)

4. 5-hydroxytryptamine:oxygen 2,3-dioxygenase (indole-decyclizing), EC 1.13.11.52
   O2 + Serotonin -> Formyl-5-hydroxykynurenamine  (cytosol)

5. Indole-3-acetamide amidohydrolase, EC 3.5.1.4
   H2O + Indole-3-acetamide -> NH3 + Indoleacetate  (cytosol)

6. melatonin:oxygen 2,3-dioxygenase (indole-decyclizing), EC 1.13.11.52
   O2 + Melatonin -> Formyl-N-acetyl-5-methoxykynurenamine  (cytosol)

7. 5-Hydroxyindoleacetaldehyde:NAD+ oxidoreductase, EC 1.2.1.3
   H2O + NAD + 5-Hydroxyindoleacetaldehyde -> NADH + 2 H+ + 5-Hydroxyindoleacetate  (cytosol)